Integrated stress response (ISR) signaling pathway - Pseudomonas inefficax
KEGG pathway pix04156
Organism: Pseudomonas inefficax (Prokaryotes > Bacteria > other Gammaproteobacteria > Pseudomonas)
Projected from a reference pathway through KEGG orthologs, so not all of it need apply to this organism.
Only part of this genome's gene assignments is listed here.
Class: Cellular Processes > Cell growth and death

[Genes]
dnaK (RIN61_07985): molecular chaperone DnaK [K04043]
groL (RIN61_06725): chaperonin GroEL [K04077; EC 5.6.1.7]
htpG (RIN61_02990): molecular chaperone HtpG [K04079]
